mannitol biosynthesis

Organism: Oryza punctata
Source: OpunctataCyc enzyme list, placed on PMN pathways by enzyme name (computationally predicted pathway/genome database)

Reaction steps:
1. β-D-fructofuranose 6-phosphate <=> D-mannopyranose 6-phosphate (EC 5.3.1.8; MANNPISOM-RXN)
   enzyme: mannose-6-phosphate isomerase, encoded by OPUNC11G15770, OPUNC01G01570
2. D-mannopyranose 6-phosphate + NADPH + H+ => NADP+ + D-mannitol 1-phosphate (EC 1.1.1.224; MANNOSE-6-PHOSPHATE-6-REDUCTASE-RXN)
   enzyme: mannose 6-phosphate reductase, encoded by OPUNC02G01300
3. H2O + D-mannitol 1-phosphate => phosphate + D-mannitol (EC 3.1.3.22; MANNITOL-1-PHOSPHATASE-RXN)
   enzyme: mannitol-1-phosphatase, encoded by OPUNC03G21660

Genes (4): OPUNC11G15770, OPUNC01G01570, OPUNC02G01300, OPUNC03G21660

Identifier: PWY-3881
Pathway class: Alditol Biosynthesis
Evidence in the reference record: computational

Summary (from the reference record of this pathway):
Mannitol, a six carbon polyol, is the most widely distributed sugar alcohol in nature and has been reported in more than 100 species of vascular plants. Mannitol is known as a 'compatible solute' because its accumulation does not interfere with normal metabolism. High compatible solute concentrations prevent loss of water or balance salt accumulation; however protection may also occur at concentrations too low for significant osmotic effects. It has been suggested that sugar alcohols, because of their water-like hydroxyl groups, may mimic the structure of water and maintain an artificial sphere of hydration around macromolecules. They have also been postulated as scavengers of activated oxygen species preventing peroxidation of lipids and resulting cell damage. In plants, mannitol comprises a significant portion of the soluble carbohydrates in many species. Mannitol synthesis occurs simultaneously with either sucrose synthesis or with raffinose saccharide synthesis. To date no plants have been found that only produce mannitol. Mannitol is a major photosynthetic product and form of transportable carbohydrate comprising 10 to 60% of the soluble carbohydrates. Additionally, mannitol-producing plants exhibit a high degree of salt tolerance. In higher plants, mannitol biosynthesis occurs via the isomerization of fructose-6-phosphate to mannose-6-phosphate which is in turn converted to mannitol-1-phosphate by the NADPH-dependent mannose-6-phosphate reductase, M6PR. The final step of conversion of mannitol-1-phosphate to mannitol is irreversible. Interestingly, transgenic Arabidopsis plants overexpressing Apium graveolens M6PR were shown to produce mannitol but also a mannitol-derivative: 1-O-β-D-glucopyranosyl-D-mannitol (GPM), one of two constituents of the industrial sweetener isomalt. Incidentally, these transgenic plants were also shown to have increased salt-tolerance without any observed phenotypical defects.
